Organism: Spirodela polyrhiza
Source: MapMan bin assignment (MapMan store resource 545)

Genes assigned to this bin (2):
- spipo0g0064700
- spipo30g0001000

MapMan bin: Protein biosynthesis > aminoacyl-tRNA synthetase activities > tyrosine-tRNA ligase
Identifier: 17.2.21
Parent bin: Protein biosynthesis > aminoacyl-tRNA synthetase activities
